One subsystem of EMBL GEMs Corynebacterium lubricantis DSM 45231, a genome-scale metabolic model of Corynebacterium lubricantis DSM 45231: 3 reactions and 4 genes.
The model file names no subsystems; reactions are grouped by the subsystem or pathway that their identifiers have in BiGG, VMH, KEGG or MetaCyc, so a group may be only a fragment of its pathway.

1. Fatty acid  CoA ligase  hexadecanoate, EC 6.2.1.3
   ATP + CoA + Hexadecanoate (n-C16:0) → AMP + Palmitoyl-CoA (n-C16:0CoA) + Diphosphate  (cytosol)
   Genes: WP_018296061.1 or WP_018296622.1 or WP_018297868.1 or WP_018297910.1

2. Fatty acid  CoA ligase  hexadecenoate
   ATP + CoA + Hexadecenoate (n-C16:1) → AMP + Hexadecenoyl-CoA (n-C16:1CoA) + Diphosphate  (cytosol)
   Genes: WP_018296622.1 or WP_018297868.1 or WP_018297910.1

3. Fatty acid  CoA ligase  octadecenoate
   ATP + CoA + Octadecenoate (n-C18:1) → AMP + Octadecenoyl-CoA (n-C18:1CoA) + Diphosphate  (cytosol)
   Genes: WP_018296622.1 or WP_018297868.1 or WP_018297910.1

Genes: WP_018296061.1, WP_018296622.1, WP_018297868.1, WP_018297910.1

Subsystem: Fatty acid activation